A KEGG organism pathway
Organism: Chelatococcus sp. CO-6 (Prokaryotes > Bacteria > Alphaproteobacteria > Chelatococcus)
Projected from a reference pathway through KEGG orthologs, so not all of it need apply to this organism.

Interactions and regulation (reference wiring, genes placed by orthology)
* Key: -> activation, -| inhibition, => induced expression, =| repressed expression, --- binding, -+- dissociation, ..> indirect effect, -/- lost interaction, ... state change.
* Sulfate/Thiosulfate is linked to the complex of AL346_19170 [cysA] + cysW + AL346_19180 [cysU] (relation type not given)
* Orthophosphate is linked to the complex of AL346_09295 [pstB] + AL346_09290 [pstA] + AL346_09285 [pstC] + AL346_09280 [pstS]/AL346_20275 [pstS] (relation type not given)
* Tungstate is linked to the complex of AL346_01445 [tupC] + AL346_01440 [tupB] + AL346_01450 [tupA] (relation type not given)
* Nitrate/Nitrite/Cyanate is linked to the complex of AL346_14625 [nrtC] + AL346_14620 [nrtB] + AL346_14615 [nrtA] (relation type not given)
* Orthophosphoric monoester is linked to the complex of AL346_18445 [phnC]/AL346_20230 [phnC] + AL346_18450 [phnE] group (AL346_18450 [phnE], AL346_18455 [phnE], AL346_20215 [phnE], AL346_20220 [phnE]) + AL346_18440 [phnD]/AL346_20225 [phnD] (relation type not given)
* Alkanesulfonate is linked to the complex of AL346_01610 [ssuB] group (AL346_01610 [ssuB], AL346_15800 [ssuB], AL346_16055 [ssuB], AL346_23950 [ssuB]) + AL346_01605 [ssuC] group (AL346_01605 [ssuC], AL346_15805 [ssuC], AL346_16060 [ssuC], AL346_23955 [ssuC]) + AL346_01600 [ssuA] group (AL346_01600 [ssuA], AL346_15810 [ssuA], AL346_16050 [ssuA], AL346_23945 [ssuA]) (relation type not given)
* L-Glutamate/L-Aspartate is linked to artP (relation type not given)
* Fe3+ is linked to the complex of AL346_11385 [afuC] group (AL346_11385 [afuC], AL346_11495 [afuC], AL346_19680 [afuC], AL346_22040 [afuC]) + AL346_11390 [afuB]/AL346_11490 [afuB]/AL346_22035 [afuB] + AL346_11395 [afuA] group (AL346_11395 [afuA], AL346_11485 [afuA], AL346_12365 [afuA], AL346_15120 [afuA], AL346_22030 [afuA]) (relation type not given)
* Molybdate is linked to the complex of AL346_08640 [modC] + AL346_08645 [modB] + AL346_08650 [modA] (relation type not given)
* L-Amino acid is linked to the complex of glnQ/AL346_20390 [aapP] + AL346_05425 [aapM]/AL346_20395 [aapM] + AL346_05420 [aapQ]/AL346_20400 [aapQ] + AL346_05415 [aapJ]/AL346_14795 [aapJ]/AL346_20405 [aapJ] (relation type not given)
* Mannopine is linked to the complex of AL346_21740 [attB] + AL346_21730 [attA1] + AL346_21710 [attC] + AL346_21735 [attA2] (relation type not given)
* Putrescine is linked to the complex of AL346_15100 [potI] + AL346_15090 [potG] + AL346_03640 [potF] + AL346_15095 [potH] (relation type not given)
* Maltose/Maltodextrin is linked to AL346_06220 [malK] group (AL346_06220 [malK], AL346_22900 [malK], AL346_03815 [msmX], AL346_04960 [msmX], AL346_19305 [msmX], AL346_20980 [msmX], AL346_21500 [msmX]) (relation type not given)
* Betaine/Choline/L-Proline is linked to the complex of AL346_21895 [proV] + AL346_21900 [proW] + AL346_21905 [proX] (relation type not given)
* Betaine/Choline/L-Proline is linked to the complex of AL346_14760 [opuBD]/AL346_14770 [opuBD] + AL346_14775 [opuC] (relation type not given)
* Galactose oligosaccharide/Cyclomaltodextrin/Maltodextrin is linked to AL346_06220 [malK] group (relation type not given)
* L-Valine/L-Leucine/L-Isoleucine is linked to the complex of livF group (livF, AL346_01065 [livF], AL346_03430 [livF], AL346_07305 [livF], AL346_08545 [livF], AL346_10255 [livF], AL346_12520 [livF], AL346_20710 [livF], AL346_21170 [livF], AL346_22495 [livF]) + AL346_04720 [livG] group (AL346_04720 [livG], AL346_05205 [livG], AL346_11995 [livG], AL346_01060 [livG], AL346_02850 [livG], AL346_03450 [livG], AL346_07300 [livG], AL346_08550 [livG], AL346_10260 [livG], AL346_12500 [livG], AL346_20705 [livG], AL346_21175 [livG], AL346_22490 [livG]) + AL346_01055 [livM] group (AL346_01055 [livM], AL346_02720 [livM], AL346_02855 [livM], AL346_03440 [livM], AL346_08555 [livM], AL346_10265 [livM], AL346_12510 [livM], AL346_20700 [livM], AL346_21155 [livM]) + AL346_01050 [livH] group (AL346_01050 [livH], AL346_02730 [livH], AL346_02860 [livH], AL346_03445 [livH], AL346_04725 [livH], AL346_05210 [livH], AL346_08560 [livH], AL346_10270 [livH], AL346_11990 [livH], AL346_12505 [livH], AL346_16565 [livH], AL346_20695 [livH], AL346_21160 [livH], AL346_22480 [livH]) + AL346_01075 [livK] group (AL346_01075 [livK], AL346_02725 [livK], AL346_02865 [livK], AL346_03435 [livK], AL346_04730 [livK], AL346_05190 [livK], AL346_05195 [livK], AL346_07290 [livK], AL346_08565 [livK], AL346_10275 [livK], AL346_11985 [livK], AL346_12515 [livK], AL346_20690 [livK], AL346_21165 [livK], AL346_22475 [livK]) (relation type not given)
* Melibiose/Raffinose/Isomaltotriose is linked to AL346_03815 [msmX] group (AL346_03815 [msmX], AL346_04960 [msmX], AL346_19305 [msmX], AL346_20980 [msmX], AL346_21500 [msmX]) (relation type not given)
* Lactose/L-Arabinose is linked to AL346_04460 [lacK] (relation type not given)
* Mannitol/D-Sorbitol is linked to the complex of AL346_06220 [malK] group + AL346_22905 [smoG] + AL346_22910 [smoF] + AL346_22915 [smoE] (relation type not given)
* D-Methionine is linked to the complex of AL346_05670 [metN] + AL346_05675 [metI] + AL346_05660 [metQ]/AL346_05680 [metQ] (relation type not given)
* Urea is linked to the complex of AL346_04320 [urtE]/AL346_22320 [urtE] + AL346_04315 [urtD]/AL346_22325 [urtD] + AL346_04310 [urtC]/AL346_22330 [urtC] + AL346_04305 [urtB]/AL346_22335 [urtB] + AL346_04300 [urtA]/AL346_22340 [urtA] (relation type not given)
* Sucrose/Maltose/alpha,alpha-Trehalose is linked to AL346_03815 [msmX] group (relation type not given)
* Aldotetraouronic acid is linked to the complex of AL346_04950 [lplC] + AL346_04955 [lplB] + AL346_04945 [lplA] (relation type not given)
* Oligopeptide is linked to the complex of AL346_06215 [oppF] + AL346_06210 [oppC] + AL346_06205 [oppB] + AL346_06200 [oppA] (relation type not given)
* Dipeptide/Heme/5-Aminolevulinate is linked to AL346_22285 [dppA] (relation type not given)
* alpha,alpha-Trehalose/Maltose is linked to AL346_06220 [malK]/AL346_22900 [malK] (relation type not given)
* Glutathione is linked to the complex of AL346_10930 [gsiA] + AL346_10945 [gsiD] + AL346_10940 [gsiC] + AL346_10935 [gsiB] (relation type not given)
* Cellobiose is linked to AL346_03815 [msmX] group (relation type not given)
* alpha-1,5-L-Arabinobiose/alpha-1,5-L-Arabinotriose/alpha-1,5-L-Arabinotetraose is linked to AL346_03815 [msmX] group (relation type not given)
* Chitobiose is linked to AL346_03815 [msmX] group (relation type not given)
* Phospholipid is linked to the complex of AL346_01320 [mlaF] + AL346_01325 [mlaE] + AL346_01315 [mlaD] (relation type not given)
* D-Glucose/D-Mannose is linked to the complex of AL346_03815 [msmX] group + AL346_19310 [gtsC] + AL346_19315 [gtsB] + AL346_19320 [gtsA] (relation type not given)
* Adenosine/Inosine/Uridine is linked to the complex of AL346_06430 [bmpA]/AL346_17475 [bmpA] + AL346_06415 [nupC]/AL346_17470 [nupC] + AL346_06425 [nupA]/AL346_17460 [nupA] + AL346_06420 [nupB]/AL346_17465 [nupB] (relation type not given)
* AI-2/D-Ribose/D-Xylose is linked to the complex of AL346_14145 [rbsA] group (AL346_14145 [rbsA], AL346_14845 [rbsA], AL346_17385 [rbsA], AL346_18785 [rbsA], AL346_21025 [rbsA]) + AL346_14150 [rbsC] group (AL346_14150 [rbsC], AL346_14850 [rbsC], AL346_14865 [rbsC], AL346_17395 [rbsC], AL346_18780 [rbsC], AL346_21015 [rbsC], AL346_21020 [rbsC]) + AL346_14155 [rbsB] group (AL346_14155 [rbsB], AL346_14860 [rbsB], AL346_17390 [rbsB], AL346_18775 [rbsB], AL346_21030 [rbsB]) (relation type not given)
* D-Rhamnose is linked to the complex of AL346_18295 [rhaT] + AL346_18305 [rhaQ] + AL346_18300 [rhaP] + AL346_18285 [rhaS] (relation type not given)
* sn-Glycerol 3-phosphate is linked to the complex of AL346_02820 [ugpC]/AL346_22730 [ugpC] + AL346_02825 [ugpE]/AL346_08135 [ugpE]/AL346_22715 [ugpE] + AL346_02830 [ugpA]/AL346_08130 [ugpA]/AL346_22720 [ugpA] + AL346_02835 [ugpB]/AL346_08125 [ugpB]/AL346_22725 [ugpB] (relation type not given)

Genes
* AL346_19185: sulfate transporter subunit [K23163]
* AL346_19180: sulfate/thiosulfate transporter subunit [K02046]
* cysW (AL346_19175): sulfate/thiosulfate transporter permease subunit [K02047]
* AL346_19170: sulfate ABC transporter ATP-binding protein [K02045; EC 7.3.2.3]
* AL346_01450: sulfate transporter [K05772]
* AL346_01440: ABC transporter permease [K05773]
* AL346_01445: ABC transporter ATP-binding protein [K06857; EC 7.3.2.6]
* AL346_14615: bicarbonate-binding protein [K15576]
* AL346_14620: ABC transporter permease [K15577]
* AL346_14625: nitrate ABC transporter ATP-binding protein [K15578; EC 7.3.2.4]
* AL346_01600: ABC transporter substrate-binding protein [K15553]
* AL346_15810: nitrate ABC transporter substrate-binding protein [K15553]
* AL346_16050: nitrate ABC transporter ATPase [K15553]
* AL346_23945: ABC transporter substrate-binding protein [K15553]
* AL346_01605: ABC transporter permease [K15554]
* AL346_15805: ABC transporter permease [K15554]
* AL346_16060: ABC transporter permease [K15554]
* AL346_23955: ABC transporter permease [K15554]
* AL346_01610: mannosyltransferase [K15555; EC 7.6.2.14]
* AL346_15800: sulfonate ABC transporter ATP-binding protein [K15555; EC 7.6.2.14]
* AL346_16055: mannosyltransferase [K15555; EC 7.6.2.14]
* AL346_23950: hypothetical protein [K15555; EC 7.6.2.14]
* AL346_08650: molybdate ABC transporter substrate-binding protein [K02020]
* AL346_08645: molybdenum ABC transporter permease [K02018]
* AL346_08640: molybdenum ABC transporter ATP-binding protein [K02017; EC 7.3.2.5]
* AL346_11395: ABC transporter substrate-binding protein [K02012]
* AL346_11485: iron ABC transporter substrate-binding protein [K02012]
* AL346_12365: ABC transporter substrate-binding protein [K02012]
* AL346_15120: iron ABC transporter substrate-binding protein [K02012]
* AL346_22030: ABC transporter substrate-binding protein [K02012]
* AL346_11390: ABC transporter permease [K02011]
* AL346_11490: iron ABC transporter permease [K02011]
* AL346_22035: ABC transporter permease [K02011]
* AL346_11385: spermidine/putrescine ABC transporter ATP-binding protein [K02010; EC 7.2.2.7]
* AL346_11495: sugar ABC transporter substrate-binding protein [K02010; EC 7.2.2.7]
* AL346_19680: iron ABC transporter ATP-binding protein [K02010; EC 7.2.2.7]
* AL346_22040: ABC transporter ATP-binding protein [K02010; EC 7.2.2.7]
* AL346_03640: spermidine/putrescine ABC transporter substrate-binding protein [K11073]
* AL346_15100: spermidine/putrescine ABC transporter permease [K11074]
* AL346_15095: putrescine/spermidine ABC transporter permease [K11075]
* AL346_15090: ABC transporter ATP-binding protein [K11076; EC 7.6.2.16]
* AL346_21710: hypothetical protein [K11077]
* AL346_21740: ABC transporter permease [K11078]
* AL346_21735: ABC transporter permease [K11079]
* AL346_21730: ABC transporter ATP-binding protein [K11080]
* AL346_21905: ABC transporter substrate-binding protein [K02002]
* AL346_21900: ABC transporter permease [K02001]
* AL346_21895: ABC transporter ATPase [K02000; EC 7.6.2.9]
* AL346_14775: ABC transporter permease [K05845]
* AL346_14760: ABC transporter [K05846]
* AL346_14770: ABC transporter permease [K05846]
* AL346_06220: sugar ABC transporter ATP-binding protein [K10111; EC 7.5.2.-]
* AL346_22900: glycerol-3-phosphate ABC transporter ATPase [K10111; EC 7.5.2.-]
* AL346_03815: sugar ABC transporter ATP-binding protein [K10112; EC 7.5.2.-]
* AL346_04960: ABC transporter [K10112; EC 7.5.2.-]
* AL346_19305: ABC transporter ATP-binding protein [K10112; EC 7.5.2.-]
* AL346_20980: glycerol-3-phosphate ABC transporter ATP-binding protein [K10112; EC 7.5.2.-]
* AL346_21500: sugar ABC transporter ATP-binding protein [K10112; EC 7.5.2.-]
* AL346_04460: ABC transporter ATP-binding protein [K10191]
* AL346_22915: sugar ABC transporter substrate-binding protein [K10227]
* AL346_22910: sugar ABC transporter permease [K10228]
* AL346_22905: sugar ABC transporter permease [K10229]
* AL346_04945: sugar ABC transporter permease [K17318]
* AL346_04955: sugar ABC transporter permease [K17319]
* AL346_04950: sugar ABC transporter permease [K17320]
* AL346_01315: mammalian cell entry protein [K02067]
* AL346_01325: ABC transporter permease [K02066]
* AL346_01320: iron ABC transporter ATP-binding protein [K02065]
* AL346_06430: hypothetical protein [K07335]
* AL346_17475: DNA-binding protein [K07335]
* AL346_06420: sugar ABC transporter permease [K23535]
* AL346_17465: sugar ABC transporter permease [K23535]
* AL346_06415: sugar ABC transporter permease [K23536]
* AL346_17470: ABC transporter permease [K23536]
* AL346_06425: heme ABC transporter ATP-binding protein [K23537]
* AL346_17460: ABC transporter [K23537]
* AL346_19320: sugar ABC transporter substrate-binding protein [K17315]
* AL346_19315: sugar ABC transporter permease [K17316]
* AL346_19310: sugar ABC transporter permease [K17317]
* AL346_14155: ABC transporter substrate-binding protein [K10439]
* AL346_14860: sugar ABC transporter substrate-binding protein [K10439]
* AL346_17390: LacI family transcriptional regulator [K10439]
* AL346_18775: ABC transporter [K10439]
* AL346_21030: ABC transporter substrate-binding protein [K10439]
* AL346_14150: ABC transporter permease [K10440]
* AL346_14850: sugar ABC transporter permease [K10440]
* AL346_14865: sugar ABC transporter permease [K10440]
* AL346_17395: ABC transporter permease [K10440]
* AL346_18780: ribose ABC transporter permease [K10440]
* AL346_21015: ABC transporter permease [K10440]
* AL346_21020: ABC transporter permease [K10440]
* AL346_14145: ABC transporter ATP-binding protein [K10441; EC 7.5.2.7]
* AL346_14845: ABC transporter ATP-binding protein [K10441; EC 7.5.2.7]
* AL346_17385: ABC transporter ATP-binding protein [K10441; EC 7.5.2.7]
* AL346_18785: D-ribose transporter ATP-binding protein [K10441; EC 7.5.2.7]
* AL346_21025: ABC transporter ATP-binding protein [K10441; EC 7.5.2.7]
* AL346_18285: ABC transporter substrate-binding protein [K10559]
* AL346_18300: branched-chain amino acid ABC transporter permease [K10560]
* AL346_18305: branched-chain amino acid ABC transporter permease [K10561]
* AL346_18295: D-ribose transporter ATP-binding protein [K10562; EC 7.5.2.-]
* AL346_02835: glycerol 3-phosphate ABC transporter [K05813]
* AL346_08125: glycerol-3-phosphate ABC transporter substrate-binding protein [K05813]
* AL346_22725: ABC transporter substrate-binding protein [K05813]
* AL346_02830: glycerol-3-phosphate transporter permease [K05814]
* AL346_08130: glycerol-3-phosphate transporter permease [K05814]
* AL346_22720: ABC transporter permease [K05814]
* AL346_02825: ABC transporter permease [K05815]
* AL346_08135: glycerol-3-phosphate transporter [K05815]
* AL346_22715: ABC transporter permease [K05815]
* AL346_02820: glycerol-3-phosphate ABC transporter ATP-binding protein [K05816; EC 7.6.2.10]
* AL346_22730: ABC transporter ATP-binding protein [K05816; EC 7.6.2.10]
* AL346_09280: phosphate ABC transporter substrate-binding protein [K02040]
* AL346_20275: phosphate ABC transporter substrate-binding protein [K02040]
* AL346_09285: phosphate ABC transporter permease [K02037]
* AL346_09290: hypothetical protein [K02038]
* AL346_09295: phosphate ABC transporter ATP-binding protein [K02036; EC 7.3.2.1]
* AL346_18440: phosphonate ABC transporter substrate-binding protein [K02044]
* AL346_20225: phosphonate ABC transporter substrate-binding protein [K02044]
* AL346_18450: phosphonate ABC transporter permease [K02042]
* AL346_18455: phosphonate ABC transporter permease [K02042]
* AL346_20215: phosphonate ABC transporter permease [K02042]
* AL346_20220: phosphonate ABC transporter permease [K02042]
* AL346_18445: phosphonate ABC transporter ATP-binding protein [K02041; EC 7.3.2.2]
* AL346_20230: phosphonate ABC transporter ATP-binding protein [K02041; EC 7.3.2.2]
* artP (AL346_04925): arginine transporter ATP-binding subunit [K10004; EC 7.4.2.1]
* AL346_05415: amino acid ABC transporter substrate-binding protein [K09969]
* AL346_14795: amino acid ABC transporter substrate-bindnig protein [K09969]
* AL346_20405: amino acid ABC transporter substrate-binding protein [K09969]
* AL346_05420: amino acid ABC transporter permease [K09970]
* AL346_20400: amino acid ABC transporter permease [K09970]
* AL346_05425: amino acid ABC transporter permease [K09971]
* AL346_20395: amino acid ABC transporter permease [K09971]
* glnQ (AL346_05430): glutamine ABC transporter ATP-binding protein [K09972; EC 7.4.2.1]
* AL346_20390: ABC transporter ATP-binding protein [K09972; EC 7.4.2.1]
* AL346_01075: amino acid ABC transporter substrate-binding protein [K01999]
* AL346_02725: ABC transporter [K01999]
* AL346_02865: amino acid ABC transporter substrate-binding protein [K01999]
* AL346_03435: ABC transporter permease [K01999]
* AL346_04730: amino acid-binding protein [K01999]
* AL346_05190: branched-chain amino acid ABC transporter substrate-binding protein [K01999]
* AL346_05195: branched-chain amino acid ABC transporter substrate-binding protein [K01999]
* AL346_07290: ABC transporter substrate-binding protein [K01999]
* AL346_08565: amino acid ABC transporter substrate-binding protein [K01999]
* AL346_10275: ABC transporter substrate-binding protein [K01999]
* AL346_11985: ABC transporter substrate-binding protein [K01999]
* AL346_12515: amino acid ABC transporter substrate-binding protein [K01999]
* AL346_20690: ABC transporter substrate-binding protein [K01999]
* AL346_21165: ABC transporter permease [K01999]
* AL346_22475: branched-chain amino acid ABC transporter substrate-binding protein [K01999]
* AL346_01050: branched-chain amino acid transporter permease subunit LivH [K01997]
* AL346_02730: branched-chain amino acid transporter permease subunit LivH [K01997]
* AL346_02860: branched-chain amino acid ABC transporter permease [K01997]
* AL346_03445: ABC transporter permease [K01997]
* AL346_04725: branched-chain amino acid ABC transporter permease [K01997]
* AL346_05210: branched-chain amino acid ABC transporter permease [K01997]
* AL346_08560: ABC transporter permease [K01997]
* AL346_10270: ABC transporter permease [K01997]
* AL346_11990: ABC transporter permease [K01997]
* AL346_12505: ABC transporter permease [K01997]
* AL346_16565: hypothetical protein [K01997]
* AL346_20695: ABC transporter permease [K01997]
* AL346_21160: ABC transporter permease [K01997]
* AL346_22480: ABC transporter permease [K01997]
* AL346_01055: ABC transporter permease [K01998]
* AL346_02720: ABC transporter permease [K01998]
* AL346_02855: branched-chain amino acid ABC transporter permease [K01998]
* AL346_03440: ABC transporter permease [K01998]
* AL346_04720: branched-chain amino acid ABC transporter ATP-binding protein [K01995]
* AL346_05205: branched-chain amino acid ABC transporter [K01995]
* AL346_08555: ABC transporter permease [K01998]
* AL346_10265: ABC transporter permease [K01998]
* AL346_11995: ABC transporter [K01995]
* AL346_12510: ABC transporter permease [K01998]
* AL346_20700: ABC transporter permease [K01998]
* AL346_21155: ABC transporter permease [K01998]
* AL346_01060: branched-chain amino acid ABC transporter ATP-binding protein [K01995]
* AL346_02850: ABC transporter [K01995]
* AL346_03450: ABC transporter [K01995]
* AL346_07300: ABC transporter [K01995]
* AL346_08550: branched-chain amino acid ABC transporter ATPase [K01995]
* AL346_10260: branched-chain amino acid ABC transporter substrate-binding protein [K01995]
* AL346_12500: ABC transporter [K01995]
* AL346_20705: branched-chain amino acid ABC transporter substrate-binding protein [K01995]
* AL346_21175: amino acid ABC transporter ATP-binding protein [K01995]
* AL346_22490: ABC transporter ATP-binding protein [K01995]
* AL346_01065: ABC transporter ATP-binding protein [K01996]
* livF (AL346_02845): leucine/isoleucine/valine transporter ATP-binding subunit [K01996]
* AL346_03430: branched-chain amino acid ABC transporter ATP-binding protein [K01996]
* livF (AL346_04715): leucine/isoleucine/valine transporter ATP-binding subunit [K01996]
* livF (AL346_05200): leucine/isoleucine/valine transporter ATP-binding subunit [K01996]
* AL346_07305: ABC transporter [K01996]
* AL346_08545: branched-chain amino acid ABC transporter ATP-binding protein [K01996]
* AL346_10255: ABC transporter ATP-binding protein [K01996]
* AL346_12520: branched-chain amino acid ABC transporter ATP-binding protein [K01996]
* AL346_20710: ABC transporter ATP-binding protein [K01996]
* AL346_21170: histidinol dehydrogenase [K01996]
* AL346_22495: ABC transporter ATP-binding protein [K01996]
* AL346_05660: dioxygenase [K02073]
* AL346_05680: dioxygenase [K02073]
* AL346_05675: DL-methionine transporter permease subunit [K02072]
* AL346_05670: methionine ABC transporter ATP-binding protein [K02071]
* AL346_04300: branched-chain amino acid ABC transporter substrate-binding protein [K11959]
* AL346_22340: ABC transporter substrate-binding protein [K11959]
* AL346_04305: urea ABC transporter permease [K11960]
* AL346_22335: urea ABC transporter permease [K11960]
* AL346_04310: amino acid ABC transporter permease [K11961]
* AL346_22330: urea ABC transporter permease [K11961]
* AL346_04315: urea ABC transporter ATP-binding protein [K11962]
* AL346_22325: urea ABC transporter ATP-binding protein [K11962]
* AL346_04320: urea ABC transporter ATP-binding protein [K11963]
* AL346_22320: urea ABC transporter ATP-binding protein [K11963]
* AL346_06200: ABC transporter substrate-binding protein [K15580]
* AL346_06205: ABC transporter [K15581]
* AL346_06210: peptide ABC transporter permease [K15582]
* AL346_06215: microcin ABC transporter ATP-binding protein [K10823]
* AL346_22285: peptide ABC transporter substrate-binding protein [K12368]
* AL346_10935: glutathione ABC transporter substrate-binding protein [K13889]
* AL346_10940: glutathione ABC transporter permease [K13890]
* AL346_10945: glutathione ABC transporter permease [K13891]
* AL346_10930: glutathione ABC transporter ATP-binding protein [K13892]
* AL346_06020: hypothetical protein [K13893]

The pathway described above: ABC transporters - Chelatococcus sp. CO-6
KEGG pathway chel02010
Class: Environmental Information Processing > Membrane transport

The ATP-binding cassette (ABC) transporters form one of the largest known protein families, and are widespread in bacteria, archaea, and eukaryotes. They couple ATP hydrolysis to active transport of a wide variety of substrates such as ions, sugars, lipids, sterols, peptides, proteins, and drugs. The structure of a prokaryotic ABC transporter usually consists of three components; typically two integral membrane proteins each having six transmembrane segments, two peripheral proteins that bind and hydrolyze ATP, and a periplasmic (or lipoprotein) substrate-binding protein. Many of the genes for the three components form operons as in fact observed in many bacterial and archaeal genomes. On the other hand, in a typical eukaryotic ABC transporter, the membrane spanning protein and the ATP-binding protein are fused, forming a multi-domain protein with the membrane-spanning domain (MSD) and the nucleotide-binding domain (NBD).
